L-arabinose degradation via L-ribulose in Egibacter rhizosphaerae

Class: Carbohydrate degradation. Proteins placed by automatic annotation (unreviewed entries).

Sub-pathway: D-xylulose 5-phosphate from L-arabinose (bacterial route)
Step 1 of 3: L-arabinose isomerase (EC 5.3.1.4). Genes: araA (ER308_02440, A0A411YBH9), araA (ER308_01365, A0A411YKX8)
  beta-L-arabinopyranose = L-ribulose [RHEA:14821]
Step 2 of 3: ribulokinase (EC 2.7.1.16). Genes: araB (ER308_01405, A0A411YB04)
  D-ribulose + ATP = D-ribulose 5-phosphate + ADP + H(+) [RHEA:17601]
  L-ribulose + ATP = L-ribulose 5-phosphate + ADP + H(+) [RHEA:22072]
Step 2 of 3: ribulokinase (EC 2.7.1.16). Genes: araB (ER308_02470, A0A411YBF8)
  L-ribulose + ATP = L-ribulose 5-phosphate + ADP + H(+) [RHEA:22072]
  D-ribulose + ATP = D-ribulose 5-phosphate + ADP + H(+) [RHEA:17601]
